Organism: Manihot esculenta
Source: MapMan bin assignment (MapMan store resource 540)

Genes assigned to this bin (2):
- LOC110619697 (V-type proton ATPase subunit D)
- LOC110627118 (V-type proton ATPase subunit D)

MapMan bin: Solute transport > primary active transport > V-type ATPase complex > peripheral V1 subcomplex > subunit D
Identifier: 24.1.1.2.4
Parent bin: Solute transport > primary active transport > V-type ATPase complex > peripheral V1 subcomplex
